Nucleotides and nucleic acids in Sedimentitalea nanhaiensis DSM 24252
Subsystem of EMBL GEMs Sedimentitalea nanhaiensis DSM 24252, a genome-scale metabolic model of Sedimentitalea nanhaiensis DSM 24252. It holds 7 reactions and 5 genes.
The model file names no subsystems; reactions are grouped by the subsystem or pathway that their identifiers have in BiGG, VMH, KEGG or MetaCyc, so a group may be only a fragment of its pathway.

reaction | equation | compartment | EC | gene rule | PMID
3NUCLE1: 3  nucleotidase  3  AMP | H2O + 3'-AMP → Adenosine + Phosphate | cytosol | 3.1.3.6 | WP_027260471.1 | -
3NUCLE2: 3  nucleotidase  3  UMP | H2O + 3'-UMP → Phosphate + Uridine | cytosol | 3.1.3.6 | WP_027260471.1 | -
3NUCLE3: 3  nucleotidase  3  cMP | H2O + 3'-cmp → Cytidine + Phosphate | cytosol | 3.1.3.6 | WP_027260471.1 | -
3NUCLE4: 3  nucleotidase  guanosine 3  phosphate | H2O + 3'-GMP → Guanosine + Phosphate | cytosol | 3.1.3.6 | WP_027260471.1 | -
NADK1: NAD kinase  GTP | GTP + NAD+ → GDP + H+ + NADP+ | cytosol | 2.7.1.23 | - | -
PRFGS_1: Phosphoribosylformylglycinamidine synthase | ATP + N2-Formyl-N1-(5-phospho-D-ribosyl)glycinamide + L-Glutamine + H2O → ADP + 2-(Formamido)-N1-(5-phospho-D-ribosyl)acetamidine + L-Glutamate + 2 H+ + Phosphate | cytosol | 6.3.5.3 | WP_027261526.1 and WP_027261527.1 and WP_027261697.1 | -
URIC: Uricase | 2 H2O + O2 + Urate → Allantoin + CO2 + Hydrogen peroxide | cytosol | 1.7.3.3 | WP_027262037.1 | -